Organism: Ignelater luminosus. Proteins placed by automatic annotation (unreviewed entries).

Sub-pathway: UMP from uridine
Step 1 of 1: uridine/cytidine kinase (EC 2.7.1.48). Genes: ILUMI_06098 (A0A8K0D624), ILUMI_13839 (A0A8K0GB18)
  uridine + ATP = UMP + ADP + H(+) [RHEA:16825]
  cytidine + ATP = CMP + ADP + H(+) [RHEA:24674]

Pathway: UMP biosynthesis via salvage pathway (pyrimidine metabolism) in Ignelater luminosus.
